One subsystem of 7998 (GEMsforTrophicLevels), a genome-scale metabolic model of Ictalurus punctatus: 43 reactions and 61 genes.

- H2O + SAH -> adenosine + homocysteine in the cytosol. HMR_3877 (EC 3.3.1.1), encoded by ENSIPUG00000004278 or ENSIPUG00000004424 or ENSIPUG00000006946 or ENSIPUG00000013498. PMID 8093102.
- homocysteine + serine -> H2O + L-cystathionine in the cytosol. HMR_3879 (EC 4.2.1.22), encoded by ENSIPUG00000009491 or ENSIPUG00000013909. PMID 681363.
- H2O + L-cystathionine -> 2-oxobutyrate + cysteine + H+ + NH3 in the cytosol. HMR_3881 (EC 4.4.1.1), encoded by ENSIPUG00000022558. PMID 10212249, 629532.
- AKG + cysteine <-> glutamate + mercaptopyruvate in the cytosol. HMR_3912 (EC 2.6.1.1, 2.6.1.3), encoded by ENSIPUG00000000781 or ENSIPUG00000023297. PMID 7426616, 7719646.
- 4-methylthio-2-oxobutanoic acid + glutamate -> AKG + methionine in the cytosol. HMR_5391 (EC 2.6.1.5), encoded by ENSIPUG00000006050.
- 3-sulfopyruvate + glutamate <-> AKG + L-cysteate in the cytosol. HMR_8066 (EC 2.6.1.1, 2.6.1.3), encoded by ENSIPUG00000000781 or ENSIPUG00000023297.
- ATP + H2O + methionine -> Pi + PPi + SAM in the cytosol. HMR_3875 (EC 2.5.1.6), encoded by ENSIPUG00000005424 or ENSIPUG00000020248 or ENSIPUG00000020619 or ENSIPUG00000024182. PMID 7213623.
- H2O + N-acetylmethionine <-> acetate + methionine in the cytosol. HMR_3919 (EC 3.5.1.14), encoded by ENSIPUG00000019374. PMID 9518469.
- H2O + methionine + O2 -> 4-methylthio-2-oxobutanoic acid + H+ + H2O2 + NH3 in the cytosol. HMR_5390 (EC 1.4.3.2), encoded by ENSIPUG00000008853 or ENSIPUG00000008887 or ENSIPUG00000021902 or ENSIPUG00000022984.
- methionine + pyruvate <-> alanine + 4-Methyl-Thio-Oxo-Butyrate in the cytosol. Methionine Transaminase (EC 3.1.1.3), no gene assigned. PMID 1770796, 3689352, 7848263, 619045.
- H+ + 4-Methyl-Thio-Oxo-Butyrate -> CO2 + 3-Methyl-Thio-Propionate in the cytosol. Methionine Decarboxylase (EC 3.1.1.3), no gene assigned. PMID 100496, 619045.
- 3-mercaptolactate + NAD+ <-> H+ + mercaptopyruvate + NADH in the cytosol. HMR_6519 (EC 1.1.1.27), encoded by ENSIPUG00000005569 or ENSIPUG00000023078 or ENSIPUG00000024141.
- cystine + H+ + NADPH <-> 2 cysteine + NADP+ in the cytosol. HMR_3995 (EC 1.8.1.9), encoded by ENSIPUG00000000143 or ENSIPUG00000017765 or ENSIPUG00000023092. PMID 18042542.
- cystine + H+ + NADH <-> 2 cysteine + NAD+ in the cytosol. L-Cysteine:NAD+ Oxidoreductase; (EC 1.8.1.6), no gene assigned.
- cysteine + H2O -> 2 H+ + H2S + NH3 + pyruvate in the cytosol. HMR_4302 (EC 4.4.1.1, 4.4.1.8), encoded by ENSIPUG00000022558. PMID 10212249, 629532.
- H+ + H2S + serine -> cysteine + H2O in the cytosol. HMR_4323 (EC 4.2.1.22), encoded by ENSIPUG00000009491 or ENSIPUG00000013909. PMID 681363.
- cystine + 2 GSH <-> 2 cysteine + GSSG in the cytosol. HMR_8682, no gene assigned.
- 3-mercaptolactate + cysteine + NAD+ -> 3-mercaptolactate-cysteine-disulfide + H+ + NADH in the cytosol. HMR_8685, no gene assigned.
- cysteine + H2O <-> H+ + H2S + NH4+ + pyruvate in the cytosol. L-Cysteine L-Homocysteine-Lyase (Deaminating) (EC 4.4.1.1), encoded by ENSIPUG00000022558. PMID 10212249, 629532.
- cysteine + H+ + sulfite <-> S-Sulfo-L-Cysteine in the cytosol. Formation of Sulfocysteine, no gene assigned. PMID 2621485.
- 2 GSH + L-Homocystine <-> GSSG + 2 homocysteine in the cytosol. Formation of Homocystine, no gene assigned. PMID 6808450, 24302617.
- 5-methyl-THF + homocysteine -> H+ + methionine + THF in the cytosol. HMR_3917 (EC 2.1.1.13), encoded by ENSIPUG00000005091. PMID 7961628, 9013615.
- H2O + homocysteine-thiolactone <-> H+ + homocysteine in the cytosol. HMR_3920 (EC 3.1.1.2), encoded by ENSIPUG00000002682. PMID 12234471, 11226414.
- CoA + H+ + N-acetyl-L-cystathionine <-> acetyl-CoA + L-cystathionine in the mitochondria. HMR_3922 (EC 2.3.1.1), encoded by ENSIPUG00000002846. PMID 7126172.
- CoA + H+ + N-acetylmethionine <-> acetyl-CoA + methionine in the mitochondria. HMR_5418 (EC 2.3.1.1), encoded by ENSIPUG00000002846. PMID 12594532, 12459178.
- CoA + H+ + N-acetyl-L-cysteine <-> acetyl-CoA + cysteine in the mitochondria. HMR_5419 (EC 2.3.1.1), encoded by ENSIPUG00000002846. PMID 8898873, 7126172.
- AKG + cysteine <-> glutamate + mercaptopyruvate in the mitochondria. HMR_8684 (EC 2.6.1.1), encoded by ENSIPUG00000023297.
- 3-sulfopyruvate + glutamate <-> AKG + L-cysteate in the mitochondria. HMR_8067 (EC 2.6.1.1, 2.6.1.3), encoded by ENSIPUG00000023297.
- DNA + SAM -> DNA-5-methylcytosine + H+ + SAH in the cytosol. HMR_4072 (EC 2.1.1.37), encoded by (ENSIPUG00000004818 and ENSIPUG00000011108) or ENSIPUG00000000469 or ENSIPUG00000012194 or ENSIPUG00000012999 or ENSIPUG00000023584.
- H2O + O2 + sulfite -> H2O2 + sulfate in the mitochondria. HMR_4189 (EC 1.8.3.1), encoded by ENSIPUG00000012790. PMID 12763039, 16475804, 17459792.
- PAPS + thioredoxin -> 2 H+ + oxidized thioredoxin + PAP + sulfite in the cytosol. HMR_5381, encoded by ENSIPUG00000002834 or ENSIPUG00000005762 or ENSIPUG00000011497 or ENSIPUG00000022172 or ENSIPUG00000022192 or ENSIPUG00000022361 or ENSIPUG00000022375 or ENSIPUG00000022384 or ENSIPUG00000022961 or ENSIPUG00000022965.
- methylthioribose-1p -> S-methyl-5-thio-D-ribulose-1-phosphate in the cytosol. HMR_5385 (EC 5.3.1.23), encoded by ENSIPUG00000008756.
- S-methyl-5-thio-D-ribulose-1-phosphate -> 2,3-diketo-5-methylthiopentyl-1-phosphate + H2O in the cytosol. HMR_5386 (EC 4.2.1.109), encoded by ENSIPUG00000022579.
- 2,3-diketo-5-methylthiopentyl-1-phosphate + H2O -> 1,2-dihydroxy-5-(methylthio)pent-1-en-3-one + Pi in the cytosol. Acireductone Synthase (EC 3.1.3.77), encoded by ENSIPUG00000024949. PMID 21749716.
- 1,2-dihydroxy-5-(methylthio)pent-1-en-3-one + O2 -> 3-(methylthio)propionic acid + CO + formate + 2 H+ in the cytosol. HMR_5388 (EC 1.13.11.53), encoded by ENSIPUG00000009069.
- 1,2-dihydroxy-5-(methylthio)pent-1-en-3-one + O2 -> 4-methylthio-2-oxobutanoic acid + formate + 2 H+ in the cytosol. Acireductone Dixoygenase 1 (EC 1.13.11.54), encoded by ENSIPUG00000009069. PMID 21749716.
- H+ + H2O2 + thiocyanate <-> H2O + hypothiocyanite in the cytosol. HMR_6523 (EC 1.11.1.7, 1.2.4.4, 1.8.1.4), encoded by ENSIPUG00000008838 or ENSIPUG00000010809 or ENSIPUG00000011777 or ENSIPUG00000011847 or ENSIPUG00000013233 or ENSIPUG00000019876 or ENSIPUG00000020377 or ENSIPUG00000022985.
- dehydroalanine + NADPH + PAPS -> L-cysteate + NADP+ + PAP in the cytosol. HMR_8062, encoded by ENSIPUG00000002834 or ENSIPUG00000005762 or ENSIPUG00000011497 or ENSIPUG00000022172 or ENSIPUG00000022192 or ENSIPUG00000022361 or ENSIPUG00000022375 or ENSIPUG00000022384 or ENSIPUG00000022961 or ENSIPUG00000022965.
- (S)-3-sulfolactate + NAD+ <-> 3-sulfopyruvate + H+ + NADH in the cytosol. HMR_8068 (EC 1.1.1.37), encoded by ENSIPUG00000005818 or ENSIPUG00000006368 or ENSIPUG00000013164.
- (S)-3-sulfolactate + NAD+ <-> 3-sulfopyruvate + H+ + NADH in the mitochondria. HMR_8069 (EC 1.1.1.37), encoded by ENSIPUG00000018344.
- DNA + SAM -> DNA-5-methylcytosine + H+ + SAH in the nucleus. HMR_8641 (EC 2.1.1.37), encoded by (ENSIPUG00000004818 and ENSIPUG00000011108) or ENSIPUG00000000469 or ENSIPUG00000012194 or ENSIPUG00000012999 or ENSIPUG00000023584.
- cystine + H2O -> H+ + NH3 + pyruvate + thiocysteine in the cytosol. HMR_8683, encoded by ENSIPUG00000022558.
- O2 + 2 hypotaurine -> 2 taurine in the extracellular. Hypotaurine Oxidase, Extracellular, no gene assigned.

Subsystem: Cysteine and methionine metabolism